DTDP-L-rhamnose biosynthesis in Rhodovulum adriaticum

Class: Carbohydrate biosynthesis. Proteins placed by automatic annotation (unreviewed entries).

Member: dTDP-4-dehydrorhamnose 3,5-epimerase (EC 5.1.3.13). Genes: EV656_101242 (A0A4V2SMH9)
  dTDP-4-dehydro-6-deoxy-alpha-D-glucose = dTDP-4-dehydro-beta-L-rhamnose [RHEA:16969]
Member: dTDP-4-dehydrorhamnose reductase (EC 1.1.1.133). Genes: EV656_101244 (A0A4R2NZX5)
  dTDP-beta-L-rhamnose + NADP(+) = dTDP-4-dehydro-beta-L-rhamnose + NADPH + H(+) [RHEA:21796]
